Organism: Flexistipes sinusarabici DSM 4947, genome GCF_000218625.1 (Deferribacterota); 14 of 15 orthologous groups of one pathway present.

- NuoB, NADH:ubiquinone oxidoreductase 20 kD subunit (chain B) or related Fe-S oxidoreductase (COG0377; EC 7.1.1.2): FLEXSI_RS00980 (WP_013885404.1, 158 aa)
  a ubiquinone + NADH + 5 H(+)(in) = a ubiquinol + NAD(+) + 4 H(+)(out)
- NuoD, NADH:ubiquinone oxidoreductase 49 kD subunit (chain D) (COG0649; EC 7.1.1.2): FLEXSI_RS00990 (WP_013885406.1, 401 aa)
  a ubiquinone + NADH + 5 H(+)(in) = a ubiquinol + NAD(+) + 4 H(+)(out)
- NuoK, NADH:ubiquinone oxidoreductase subunit 11 or 4L (chain K) (COG0713; EC 7.1.1.2): FLEXSI_RS01025 (WP_013885413.1, 99 aa)
  a ubiquinone + NADH + 5 H(+)(in) = a ubiquinol + NAD(+) + 4 H(+)(out)
- NuoA, NADH:ubiquinone oxidoreductase subunit 3 (chain A) (COG0838; EC 7.1.1.2): FLEXSI_RS00975 (WP_013885403.1, 117 aa)
  a ubiquinone + NADH + 5 H(+)(in) = a ubiquinol + NAD(+) + 4 H(+)(out)
- NuoJ, NADH:ubiquinone oxidoreductase subunit 6 (chain J) (COG0839; EC 7.1.1.2): FLEXSI_RS01020 (WP_013885412.1, 166 aa)
  a ubiquinone + NADH + 5 H(+)(in) = a ubiquinol + NAD(+) + 4 H(+)(out)
- NuoC, NADH:ubiquinone oxidoreductase 27 kD subunit (chain C) (COG0852; EC 7.1.1.2): FLEXSI_RS00985 (WP_013885405.1, 164 aa)
  a ubiquinone + NADH + 5 H(+)(in) = a ubiquinol + NAD(+) + 4 H(+)(out)
- NuoH, NADH:ubiquinone oxidoreductase subunit 1 (chain H) (COG1005; EC 7.1.1.2): FLEXSI_RS01010 (WP_013885410.1, 328 aa)
  a ubiquinone + NADH + 5 H(+)(in) = a ubiquinol + NAD(+) + 4 H(+)(out)
- NuoN, NADH:ubiquinone oxidoreductase subunit 2 (chain N) (COG1007; EC 7.1.1.2): FLEXSI_RS01040 (WP_013885416.1, 475 aa)
  a ubiquinone + NADH + 5 H(+)(in) = a ubiquinol + NAD(+) + 4 H(+)(out)
- NuoM, NADH:ubiquinone oxidoreductase subunit 4 (chain M) (COG1008; EC 7.1.1.2): FLEXSI_RS01035 (WP_013885415.1, 497 aa)
  a ubiquinone + NADH + 5 H(+)(in) = a ubiquinol + NAD(+) + 4 H(+)(out)
- NuoL, Membrane H+-translocase/NADH:ubiquinone oxidoreductase subunit 5 (chain L)/Multisubunit Na+/H+ antiporter, MnhA subunit (COG1009; EC 7.1.1.2): FLEXSI_RS01030 (WP_013885414.1, 637 aa), FLEXSI_RS11350 (WP_013887293.1, 494 aa)
  a ubiquinone + NADH + 5 H(+)(in) = a ubiquinol + NAD(+) + 4 H(+)(out)
- NuoG, NADH dehydrogenase/NADH:ubiquinone oxidoreductase 75 kD subunit (chain G) (COG1034; EC 7.1.1.2): FLEXSI_RS02135 (WP_013885633.1, 741 aa)
  a ubiquinone + NADH + 5 H(+)(in) = a ubiquinol + NAD(+) + 4 H(+)(out)
- NuoI, Formate hydrogenlyase subunit 6/NADH:ubiquinone oxidoreductase 23 kD subunit (chain I) (COG1143; EC 7.1.1.2): FLEXSI_RS01015 (WP_013885411.1, 144 aa), FLEXSI_RS03805 (WP_013885929.1, 1193 aa), FLEXSI_RS05405 (WP_083816865.1, 562 aa), FLEXSI_RS07345 (WP_013886578.1, 268 aa), FLEXSI_RS10480 (WP_013887138.1, 427 aa)
  a ubiquinone + NADH + 5 H(+)(in) = a ubiquinol + NAD(+) + 4 H(+)(out)
- NuoF, NADH:ubiquinone oxidoreductase, NADH-binding 51 kD subunit (chain F) (COG1894; EC 7.1.1.2): FLEXSI_RS01000 (WP_013885408.1, 596 aa), FLEXSI_RS02130 (WP_013885632.1, 648 aa)
  a ubiquinone + NADH + 5 H(+)(in) = a ubiquinol + NAD(+) + 4 H(+)(out)
- NuoE, NADH:ubiquinone oxidoreductase 24 kD subunit (chain E) (COG1905; EC 7.1.1.2): FLEXSI_RS00995 (WP_013885407.1, 166 aa)
  a ubiquinone + NADH + 5 H(+)(in) = a ubiquinol + NAD(+) + 4 H(+)(out)
Not found in this genome: NDUFA12 (COG3761)

Pathway or system: NADH dehydrogenase.
